Cell division > cell cycle organisation > cell cycle control > CYCLIN-dependent protein kinase complex > catalytic component CDKA
Arabidopsis thaliana, MapMan bin assignment (MapMan store resource 532)

Identifier: 13.2.1.2.1
Parent bin: Cell division > cell cycle organisation > cell cycle control > CYCLIN-dependent protein kinase complex

Genes assigned to this bin (1):
- CDC2 (cell division control 2)
